L-lysine degradation via saccharopine pathway in Pararobbsia silviterrae

Class: Amino-acid degradation. Proteins placed by automatic annotation (unreviewed entries).

Sub-pathway: glutaryl-CoA from L-lysine
Step 6 of 6: dihydrolipoyllysine-residue succinyltransferase (EC 2.3.1.61). Genes: odhB (D7S86_19195, A0A494XKJ6)
  N(6)-[(R)-dihydrolipoyl]-L-lysyl-[protein] + succinyl-CoA = N(6)-[(R)-S(8)-succinyldihydrolipoyl]-L-lysyl-[protein] + CoA [RHEA:15213]
